EMBL GEMs Moraxella cuniculi DSM 21768: Oxidative Phosphorylation
Organism: Moraxella cuniculi DSM 21768
25 reactions and 41 genes.
The model file names no subsystems; reactions are grouped by the subsystem or pathway that their identifiers have in BiGG, VMH, KEGG or MetaCyc, so a group may be only a fragment of its pathway.

1. ATP synthase (four protons for one ATP) (periplasm) (ATPS4rpp), EC 3.6.3.14
   ADP [cytosol] + Phosphate [cytosol] + 4 H+ [periplasm] → ATP [cytosol] + 3 H+ [cytosol] + H2O [cytosol]
   Genes: WP_062499200.1 and WP_076555458.1 and WP_076555459.1 and WP_076555460.1 and WP_076555461.1 and WP_076555462.1 and WP_076555463.1 and WP_076555464.1

2. Cytochrome oxidase bd (ubiquinol-8: 2 protons) (CYTBD)
   2 H+ [cytosol] + 0.5 O2 [cytosol] + Ubiquinol-8 [cytosol] → H2O [cytosol] + Ubiquinone-8 [cytosol] + 2 H+ [extracellular space]
   Genes: WP_076554390.1 and WP_076554391.1

3. Cytochrome oxidase bd (ubiquinol-8: 2 protons) (periplasm) (CYTBDpp)
   2 H+ [cytosol] + 0.5 O2 [cytosol] + Ubiquinol-8 [cytosol] → H2O [cytosol] + Ubiquinone-8 [cytosol] + 2 H+ [periplasm]
   Genes: WP_076554390.1 and WP_076554391.1

4. L-Lactate dehydrogenase (ubiquinone) (L_LACD2), EC 1.1.2.3
   L-Lactate + Ubiquinone-8 → Pyruvate + Ubiquinol-8  (cytosol)
   Genes: WP_076555105.1

5. NADH dehydrogenase (ubiquinone-8 & 3 protons) (NADH16), EC 1.6.5.3
   4 H+ [cytosol] + NADH [cytosol] + Ubiquinone-8 [cytosol] → NAD+ [cytosol] + Ubiquinol-8 [cytosol] + 3 H+ [extracellular space]
   Genes: WP_076555379.1 and WP_076555380.1 and WP_076555381.1 and WP_076555382.1 and WP_076555384.1 and WP_076555385.1 and WP_076555386.1 and WP_076555387.1 and WP_076555394.1 and WP_076555398.1 and WP_076555399.1 and WP_076555446.1 and WP_078310271.1

6. NADH dehydrogenase (ubiquinone-8 & 3 protons) (periplasm) (NADH16pp), EC 1.6.5.3
   4 H+ [cytosol] + NADH [cytosol] + Ubiquinone-8 [cytosol] → NAD+ [cytosol] + Ubiquinol-8 [cytosol] + 3 H+ [periplasm]
   Genes: WP_076555379.1 and WP_076555380.1 and WP_076555381.1 and WP_076555382.1 and WP_076555384.1 and WP_076555385.1 and WP_076555386.1 and WP_076555387.1 and WP_076555394.1 and WP_076555398.1 and WP_076555399.1 and WP_076555446.1 and WP_078310271.1

7. NADPH Quinone Reductase (Ubiquinone-8) (NADPHQR2)
   H+ + NADPH + Ubiquinone-8 → NADP+ + Ubiquinol-8  (cytosol)
   Genes: WP_076556221.1

8. NAD transhydrogenase (NADTRHD), EC 1.6.1.3
   NAD+ + NADPH → NADH + NADP+  (cytosol)
   Genes: WP_078310458.1

9. QRr
   H+ + NADPH + Ubiquinone → NADP+ + Ubiquinol  (cytosol)
   Genes: WP_076556221.1

10. Succinate dehyrdogenase (SUCD4)
   FADH2 + Ubiquinone-8 → FAD + Ubiquinol-8  (cytosol)
   Genes: WP_076554670.1 and WP_076554671.1 and WP_076554672.1 and WP_076554673.1

11. Succinate dehydrogenase (irreversible) (SUCDi)
   Ubiquinone-8 + Succinate → Fumarate + Ubiquinol-8  (cytosol)
   Genes: WP_076554670.1 and WP_076554671.1 and WP_076554672.1 and WP_076554673.1

12. Thioredoxin reductase (NADPH) (TRDR), EC 1.8.1.9
   H+ + NADPH + Oxidized thioredoxin → NADP+ + Reduced thioredoxin  (cytosol)
   Genes: WP_076554735.1 or WP_076554794.1 or (WP_076554794.1 and WP_076555854.1)

13. CYO1b
   0.5 O2 + 2 Ferrocytochrome c C42H53FeN8O6S2 → H2O + 2 Ferricytochrome c  (cytosol)
   Genes: WP_076554351.1 and WP_076554352.1 and WP_076554353.1 and WP_076554489.1

14. CYO1 KT (CYO1_KT)
   2 H+ [cytosol] + Ubiquinol-8 [cytosol] + 2 Ferricytochrome c [cytosol] → Ubiquinone-8 [cytosol] + 2 H+ [periplasm] + 2 Ferrocytochrome c C42H53FeN8O6S2 [cytosol]
   Genes: WP_076554325.1 and WP_076554326.1 and WP_076554327.1

15. Cytochrome oxidase bd (menaquinol-8: 2 protons) (periplasm) (CYTBD2pp)
   2 H+ [cytosol] + Menaquinol 8 [cytosol] + 0.5 O2 [cytosol] → H2O [cytosol] + Menaquinone 8 [cytosol] + 2 H+ [periplasm]
   Genes: WP_076554390.1 and WP_076554391.1

16. L-Lactate dehydrogenase (menaquinone) (L_LACD3), EC 1.1.2.3
   L-Lactate + Menaquinone 8 → Menaquinol 8 + Pyruvate  (cytosol)
   Genes: WP_076555105.1

17. NADH dehydrogenase (menaquinone-8 & 0 protons) (NADH10)
   H+ + Menaquinone 8 + NADH → Menaquinol 8 + NAD+  (cytosol)
   Genes: WP_076555822.1

18. NADH dehydrogenase (menaquinone-8 & 3 protons) (periplasm) (NADH17pp), EC 1.6.5.3
   4 H+ [cytosol] + Menaquinone 8 [cytosol] + NADH [cytosol] → Menaquinol 8 [cytosol] + NAD+ [cytosol] + 3 H+ [periplasm]
   Genes: WP_076555379.1 and WP_076555380.1 and WP_076555381.1 and WP_076555382.1 and WP_076555384.1 and WP_076555385.1 and WP_076555386.1 and WP_076555387.1 and WP_076555394.1 and WP_076555398.1 and WP_076555399.1 and WP_076555446.1 and WP_078310271.1

19. NADH dehydrogenase (menaquinone-8 & 2 protons) (NADH7), EC 1.6.5.3
   3 H+ [cytosol] + Menaquinone 8 [cytosol] + NADH [cytosol] → Menaquinol 8 [cytosol] + NAD+ [cytosol] + 2 H+ [extracellular space]
   Genes: WP_076555379.1 and WP_076555380.1 and WP_076555381.1 and WP_076555382.1 and WP_076555384.1 and WP_076555385.1 and WP_076555386.1 and WP_076555387.1 and WP_076555394.1 and WP_076555398.1 and WP_076555399.1 and WP_076555446.1 and WP_078310271.1

20. NADPH Quinone Reductase (Menaquinone-8) (NADPHQR3)
   H+ + Menaquinone 8 + NADPH → Menaquinol 8 + NADP+  (cytosol)
   Genes: WP_076555822.1

21. Dimethyl sulfoxide reductase (Demethylmenaquinol 8) (DMSOR2e)
   2-Demethylmenaquinol 8 [cytosol] + Dimethyl sulfoxide [extracellular space] → 2-Demethylmenaquinone 8 [cytosol] + Dimethyl sulfide [extracellular space] + H2O [extracellular space]

22. NADH dehydrogenase (demethylmenaquinone-8 & 3 protons) (periplasm) (NADH18pp), EC 1.6.5.3
   2-Demethylmenaquinone 8 [cytosol] + 4 H+ [cytosol] + NADH [cytosol] → 2-Demethylmenaquinol 8 [cytosol] + NAD+ [cytosol] + 3 H+ [periplasm]
   Genes: WP_076555379.1 and WP_076555380.1 and WP_076555381.1 and WP_076555382.1 and WP_076555384.1 and WP_076555385.1 and WP_076555386.1 and WP_076555387.1 and WP_076555394.1 and WP_076555398.1 and WP_076555399.1 and WP_076555446.1 and WP_078310271.1

23. Dimethyl sulfoxide reductase (Demethylmenaquinol 8) (periplasm) (DMSOR2pp)
   2-Demethylmenaquinol 8 [cytosol] + Dimethyl sulfoxide [periplasm] → 2-Demethylmenaquinone 8 [cytosol] + Dimethyl sulfide [periplasm] + H2O [periplasm]

24. NADH dehydrogenase (demethylmenaquinone-8 & 2.8 protons) (NADH8), EC 1.6.5.3
   2-Demethylmenaquinone 8 [cytosol] + 3.8 H+ [cytosol] + NADH [cytosol] → 2-Demethylmenaquinol 8 [cytosol] + NAD+ [cytosol] + 2.8 H+ [extracellular space]
   Genes: WP_076555379.1 and WP_076555380.1 and WP_076555381.1 and WP_076555382.1 and WP_076555384.1 and WP_076555385.1 and WP_076555386.1 and WP_076555387.1 and WP_076555394.1 and WP_076555398.1 and WP_076555399.1 and WP_076555446.1 and WP_078310271.1

25. Trimethylamine N-oxide reductase (demethylmenaquinol 8) (periplasm) (TMAOR2pp)
   2-Demethylmenaquinol 8 [cytosol] + H+ [periplasm] + Trimethylamine N-oxide [periplasm] → 2-Demethylmenaquinone 8 [cytosol] + H2O [periplasm] + Trimethylamine [periplasm]

Genes: WP_062499200.1, WP_076555458.1, WP_076555459.1, WP_076555460.1, WP_076555461.1, WP_076555462.1, WP_076555463.1, WP_076555464.1, WP_076554351.1, WP_076554352.1, WP_076554353.1, WP_076554489.1, WP_076554325.1, WP_076554326.1, WP_076554327.1, WP_076554390.1, WP_076554391.1, WP_076555105.1, WP_076555822.1, WP_076555379.1, WP_076555380.1, WP_076555381.1, WP_076555382.1, WP_076555384.1, WP_076555385.1, WP_076555386.1, WP_076555387.1, WP_076555394.1, WP_076555398.1, WP_076555399.1, WP_076555446.1, WP_078310271.1, WP_076556221.1, WP_078310458.1, WP_076554670.1, WP_076554671.1, WP_076554672.1, WP_076554673.1, WP_076554735.1, WP_076554794.1, WP_076555854.1